UDP-alpha-D-glucuronate biosynthesis in Gluconacetobacter asukensis

Class: Nucleotide-sugar biosynthesis. Proteins placed by automatic annotation (unreviewed entries).

Sub-pathway: UDP-alpha-D-glucuronate from UDP-alpha-D-glucose
Step 1 of 1: UDP-glucose 6-dehydrogenase (EC 1.1.1.22). Genes: HLH35_17685 (A0A7W4J3N9), HLH35_09655 (A0A7W4NZY1)
  UDP-alpha-D-glucose + 2 NAD(+) + H2O = UDP-alpha-D-glucuronate + 2 NADH + 3 H(+) [RHEA:23596]
